RNA biosynthesis > RNA polymerase II-dependent transcription > transcription elongation > SPT6-IWS1 transcription elongation complex
Hordeum vulgare, MapMan bin assignment (PLAZA 5.0)

Identifier: 15.3.5.4
Parent bin: RNA biosynthesis > RNA polymerase II-dependent transcription > transcription elongation
Child terms with annotated genes: RNA biosynthesis > RNA polymerase II-dependent transcription > transcription elongation > SPT6-IWS1 transcription elongation complex > component SPT6 (1); RNA biosynthesis > RNA polymerase II-dependent transcription > transcription elongation > SPT6-IWS1 transcription elongation complex > component IWS1 (1)

RNA biosynthesis > RNA polymerase II-dependent transcription > transcription elongation > SPT6-IWS1 transcription elongation complex > component SPT6 (1):
Horvu_MOREX_1H01G431900

RNA biosynthesis > RNA polymerase II-dependent transcription > transcription elongation > SPT6-IWS1 transcription elongation complex > component IWS1 (1):
- Horvu_MOREX_3H01G075700
